Thiamine diphosphate biosynthesis in Burkholderia multivorans ATCC 17616

Class: Cofactor biosynthesis. Proteins placed by automatic annotation (unreviewed entries).

Sub-pathway: thiamine phosphate from 4-amino-2-methyl-5-diphosphomethylpyrimidine and 4-methyl-5-(2-phosphoethyl)-thiazole
Step 1 of 1: thiamine phosphate synthase (EC 2.5.1.3). Genes: thiE (BMULJ_02938, A0A0H3KHZ0)
  2-[(2R,5Z)-2-carboxy-4-methylthiazol-5(2H)-ylidene]ethyl phosphate + 4-amino-2-methyl-5-(diphosphooxymethyl)pyrimidine + 2 H(+) = thiamine phosphate + CO2 + diphosphate [RHEA:47844]
  4-methyl-5-(2-phosphooxyethyl)-thiazole + 4-amino-2-methyl-5-(diphosphooxymethyl)pyrimidine + H(+) = thiamine phosphate + diphosphate [RHEA:22328]
  2-(2-carboxy-4-methylthiazol-5-yl)ethyl phosphate + 4-amino-2-methyl-5-(diphosphooxymethyl)pyrimidine + 2 H(+) = thiamine phosphate + CO2 + diphosphate [RHEA:47848]

Sub-pathway: thiamine diphosphate from thiamine phosphate
Step 1 of 1: thiamine-phosphate kinase (EC 2.7.4.16). Genes: thiL (BMULJ_00482, A0A0H3KC49)
  thiamine phosphate + ATP = thiamine diphosphate + ADP [RHEA:15913]

Not placed at a step:
Member: thiazole synthase (EC 2.8.1.10). Genes: thiG (BMULJ_02939, A0A0H3KMN4)
  [ThiS sulfur-carrier protein]-C-terminal-Gly-aminoethanethioate + 2-iminoacetate + 1-deoxy-D-xylulose 5-phosphate = [ThiS sulfur-carrier protein]-C-terminal Gly-Gly + 2-[(2R,5Z)-2-carboxy-4-methylthiazol-5(2H)-ylidene]ethyl phosphate + 2 H2O + H(+) [RHEA:26297]
Other members. Genes: thiD (BMULJ_02011, A0A0H3KG84), thiD (BMULJ_00711, A0A0H3KL51)
